Complex: Predicted complex AKT1S1-ANKRD54-LYSMD1-RNF138 and others
Organism: Homo sapiens
Complex Portal accession: CPX-20031

Components:
- TULP1 (Tubby-related protein 1, UniProt O00294)
- TULP3 (Tubby-related protein 3, UniProt O75386)
- TUB (Tubby protein homolog, UniProt P50607)
- SMYD5 (Protein-lysine N-trimethyltransferase SMYD5, UniProt Q6GMV2)
- ANKRD54 (Ankyrin repeat domain-containing protein 54, UniProt Q6NXT1)
- RNF138 (E3 ubiquitin-protein ligase RNF138, UniProt Q8WVD3)
- AKT1S1 (Proline-rich AKT1 substrate 1, UniProt Q96B36)
- LYSMD1 (LysM and putative peptidoglycan-binding domain-containing protein 1, UniProt Q96S90)

hu.MAP: huMAP3_14418.1
Evidence: machine learning method evidence used in automatic assertion (ECO:0008004)